Fatty acid biosynthesis in Glossina brevipalpis

Class: Lipid metabolism. Proteins placed by automatic annotation (unreviewed entries).

Member: 3-hydroxyacyl-[acyl-carrier-protein] dehydratase (EC 4.2.1.59); 3-oxoacyl-[acyl-carrier-protein] reductase (EC 1.1.1.100); beta-ketoacyl-[acyl-carrier-protein] synthase I (EC 2.3.1.41); enoyl-[acyl-carrier-protein] reductase (NADPH, Re-specific) (EC 1.3.1.39); enoyl-[acyl-carrier-protein] reductase (EC 1.3.1.104); oleoyl-[acyl-carrier-protein] hydrolase (EC 3.1.2.14); [acyl-carrier-protein] S-acetyltransferase (EC 2.3.1.38). Genes: GBRI032424 (A0A1A9WUD1)
  a (3R)-hydroxyacyl-[ACP] = a (2E)-enoyl-[ACP] + H2O [RHEA:13097]
  (3R)-hydroxydecanoyl-[ACP] = (2E)-decenoyl-[ACP] + H2O [RHEA:41860]
  a (3R)-hydroxyacyl-[ACP] + NADP(+) = a 3-oxoacyl-[ACP] + NADPH + H(+) [RHEA:17397]
  a fatty acyl-[ACP] + malonyl-[ACP] + H(+) = a 3-oxoacyl-[ACP] + holo-[ACP] + CO2 [RHEA:22836]
  dodecanoyl-[ACP] + malonyl-[ACP] + H(+) = 3-oxotetradecanoyl-[ACP] + holo-[ACP] + CO2 [RHEA:41884]
  tetradecanoyl-[ACP] + malonyl-[ACP] + H(+) = 3-oxohexadecanoyl-[ACP] + holo-[ACP] + CO2 [RHEA:41900]
  octanoyl-[ACP] + malonyl-[ACP] + H(+) = 3-oxodecanoyl-[ACP] + holo-[ACP] + CO2 [RHEA:41852]
  hexanoyl-[ACP] + malonyl-[ACP] + H(+) = 3-oxooctanoyl-[ACP] + holo-[ACP] + CO2 [RHEA:41836]
  decanoyl-[ACP] + malonyl-[ACP] + H(+) = 3-oxododecanoyl-[ACP] + holo-[ACP] + CO2 [RHEA:41868]
  butanoyl-[ACP] + malonyl-[ACP] + H(+) = 3-oxohexanoyl-[ACP] + holo-[ACP] + CO2 [RHEA:41820]
  a 2,3-saturated acyl-[ACP] + NADP(+) = a (2E)-enoyl-[ACP] + NADPH + H(+) [RHEA:22564]
  (3R)-hydroxyhexadecanoyl-[ACP] = (2E)-hexadecenoyl-[ACP] + H2O [RHEA:41908]
  3-oxohexadecanoyl-[ACP] + NADPH + H(+) = (3R)-hydroxyhexadecanoyl-[ACP] + NADP(+) [RHEA:41904]
  (3R)-hydroxyoctanoyl-[ACP] = (2E)-octenoyl-[ACP] + H2O [RHEA:41844]
  3-oxobutanoyl-[ACP] + NADPH + H(+) = (3R)-hydroxybutanoyl-[ACP] + NADP(+) [RHEA:41804]
  (2E)-butenoyl-[ACP] + NADPH + H(+) = butanoyl-[ACP] + NADP(+) [RHEA:41812]
  (3R)-hydroxydodecanoyl-[ACP] = (2E)-dodecenoyl-[ACP] + H2O [RHEA:41876]
  (3R)-hydroxyhexanoyl-[ACP] = (2E)-hexenoyl-[ACP] + H2O [RHEA:41828]
  3-oxodecanoyl-[ACP] + NADPH + H(+) = (3R)-hydroxydecanoyl-[ACP] + NADP(+) [RHEA:41856]
  3-oxooctanoyl-[ACP] + NADPH + H(+) = (3R)-hydroxyoctanoyl-[ACP] + NADP(+) [RHEA:41840]
  (3R)-hydroxytetradecanoyl-[ACP] = (2E)-tetradecenoyl-[ACP] + H2O [RHEA:41892]
  3-oxohexanoyl-[ACP] + NADPH + H(+) = (3R)-hydroxyhexanoyl-[ACP] + NADP(+) [RHEA:41824]
  hexadecanoyl-[ACP] + malonyl-[ACP] + H(+) = 3-oxooctadecanoyl-[ACP] + holo-[ACP] + CO2 [RHEA:41916]
  (3R)-hydroxybutanoyl-[ACP] = (2E)-butenoyl-[ACP] + H2O [RHEA:41808]
  (2E)-octadecenoyl-[ACP] + NADPH + H(+) = octadecanoyl-[ACP] + NADP(+) [RHEA:41928]
  tetradecanoyl-[ACP] + H2O = tetradecanoate + holo-[ACP] + H(+) [RHEA:30123]
  (2E)-decenoyl-[ACP] + NADPH + H(+) = decanoyl-[ACP] + NADP(+) [RHEA:41864]
  (2E)-dodecenoyl-[ACP] + NADPH + H(+) = dodecanoyl-[ACP] + NADP(+) [RHEA:41880]
  acetyl-[ACP] + malonyl-[ACP] + H(+) = 3-oxobutanoyl-[ACP] + holo-[ACP] + CO2 [RHEA:41800]
  3-oxotetradecanoyl-[ACP] + NADPH + H(+) = (3R)-hydroxytetradecanoyl-[ACP] + NADP(+) [RHEA:41888]
  (2E)-hexenoyl-[ACP] + NADPH + H(+) = hexanoyl-[ACP] + NADP(+) [RHEA:41832]
  (2E)-hexadecenoyl-[ACP] + NADPH + H(+) = hexadecanoyl-[ACP] + NADP(+) [RHEA:41912]
  (2E)-octenoyl-[ACP] + NADPH + H(+) = octanoyl-[ACP] + NADP(+) [RHEA:41848]
  (3R)-hydroxyoctadecanoyl-[ACP] = (2E)-octadecenoyl-[ACP] + H2O [RHEA:41924]
  3-oxooctadecanoyl-[ACP] + NADPH + H(+) = (3R)-hydroxyoctadecanoyl-[ACP] + NADP(+) [RHEA:41920]
  (2E)-tetradecenoyl-[ACP] + NADPH + H(+) = tetradecanoyl-[ACP] + NADP(+) [RHEA:41896]
  hexadecanoyl-[ACP] + H2O = hexadecanoate + holo-[ACP] + H(+) [RHEA:41932]
  3-oxododecanoyl-[ACP] + NADPH + H(+) = (3R)-hydroxydodecanoyl-[ACP] + NADP(+) [RHEA:41872]
  holo-[ACP] + acetyl-CoA = acetyl-[ACP] + CoA [RHEA:41788]
Member: very-long-chain (3R)-3-hydroxyacyl-CoA dehydratase (EC 4.2.1.134). Genes: GBRI000747 (A0A1A9VZR8), GBRI024926 (A0A1A9WME6)
  a very-long-chain (3R)-3-hydroxyacyl-CoA = a very-long-chain (2E)-enoyl-CoA + H2O [RHEA:45812]
Other members. Genes: GBRI009805 (A0A1A9W883), GBRI009807 (A0A1A9W885), GBRI009813 (A0A1A9W891), GBRI013401 (A0A1A9WBK1), GBRI039564 (A0A1A9X0D5)
